One subsystem of EMBL GEMs Legionella gratiana Lyon 8420412, a genome-scale metabolic model of Legionella gratiana Lyon 8420412: 3 reactions and 3 genes.
The model file names no subsystems; reactions are grouped by the subsystem or pathway that their identifiers have in BiGG, VMH, KEGG or MetaCyc, so a group may be only a fragment of its pathway.

1. D-galactarte transport via proton symport, reversible
   D-Galactarate [extracellular space] + H+ [extracellular space] ⇌ D-Galactarate [cytosol] + H+ [cytosol]
   Genes: WP_083502882.1

2. D-glucarate transport via proton symport, reversible
   D-Glucarate [extracellular space] + H+ [extracellular space] ⇌ D-Glucarate [cytosol] + H+ [cytosol]
   Genes: WP_058499689.1 or WP_083502882.1

3. 4-aminobutyrate/glutamate antiport
   4-Aminobutanoate [cytosol] + L-Glutamate [extracellular space] ⇌ L-Glutamate [cytosol] + 4-Aminobutanoate [extracellular space]
   Genes: WP_058499766.1

Genes: WP_083502882.1, WP_058499689.1, WP_058499766.1

Subsystem: Putative Transporters